A KEGG organism pathway
Organism: Methanomethylophilus alvi (Prokaryotes > Archaea > Thermoplasmatota > Methanomethylophilus)
Projected from a reference pathway through KEGG orthologs, so not all of it need apply to this organism.

Reaction sequence 1 (genes listed for only part of it)
Step 1: 5-Phospho-alpha-D-ribose 1-diphosphate <=> 1-(5-Phospho-D-ribosyl)-ATP. 1-(5-Phospho-D-ribosyl)-ATP + Diphosphate <=> ATP + 5-Phospho-alpha-D-ribose 1-diphosphate (R01071, EC 2.4.2.17). Catalysed by ATP phosphoribosyltransferase: MMALV_04970.
Step 2: 1-(5-Phospho-D-ribosyl)-ATP => Phosphoribosyl-AMP. 1-(5-Phospho-D-ribosyl)-ATP + H2O <=> Phosphoribosyl-AMP + Diphosphate (R04035, EC 3.6.1.31). Catalysed by phosphoribosyl-AMP cyclohydrolase / phosphoribosyl-ATP pyrophosphohydrolase: MMALV_04900.
Step 3: Phosphoribosyl-AMP => 5-(5-Phospho-D-ribosylaminoformimino)-1-(5-phosphoribosyl)-imidazole-4-carboxamide. Phosphoribosyl-AMP + H2O <=> 5-(5-Phospho-D-ribosylaminoformimino)-1-(5-phosphoribosyl)-imidazole-4-carboxamide (R04037, EC 3.5.4.19). Catalysed by phosphoribosyl-AMP cyclohydrolase / phosphoribosyl-ATP pyrophosphohydrolase: MMALV_04900.
Step 4: 5-(5-Phospho-D-ribosylaminoformimino)-1-(5-phosphoribosyl)-imidazole-4-carboxamide <=> N-(5'-Phospho-D-1'-ribulosylformimino)-5-amino-1-(5''-phospho-D-ribosyl)-4-imidazolecarboxamide (R04640, EC 5.3.1.16). Catalysed by phosphoribosylformimino-5-aminoimidazole carboxamide ribotide isomerase: MMALV_05000.
Step 5: N-(5'-Phospho-D-1'-ribulosylformimino)-5-amino-1-(5''-phospho-D-ribosyl)-4-imidazolecarboxamide => D-erythro-1-(Imidazol-4-yl)glycerol 3-phosphate. N-(5'-Phospho-D-1'-ribulosylformimino)-5-amino-1-(5''-phospho-D-ribosyl)-4-imidazolecarboxamide + L-Glutamine <=> D-erythro-1-(Imidazol-4-yl)glycerol 3-phosphate + 1-(5'-Phosphoribosyl)-5-amino-4-imidazolecarboxamide + L-Glutamate (R04558, EC 4.3.2.10). Catalysed by imidazole glycerol-phosphate synthase subunit HisF: MMALV_04910; imidazole glycerol-phosphate synthase subunit HisH: MMALV_04990.
Step 6: D-erythro-1-(Imidazol-4-yl)glycerol 3-phosphate => 3-(Imidazol-4-yl)-2-oxopropyl phosphate. D-erythro-1-(Imidazol-4-yl)glycerol 3-phosphate <=> 3-(Imidazol-4-yl)-2-oxopropyl phosphate + H2O (R03457, EC 4.2.1.19). Catalysed by imidazoleglycerol-phosphate dehydratase: MMALV_04920.
Step 7: 3-(Imidazol-4-yl)-2-oxopropyl phosphate <=> L-Histidinol phosphate. L-Histidinol phosphate + 2-Oxoglutarate <=> 3-(Imidazol-4-yl)-2-oxopropyl phosphate + L-Glutamate (R03243, EC 2.6.1.9). Catalysed by histidinol-phosphate aminotransferase: MMALV_00840, MMALV_04980.
Step 8: L-Histidinol phosphate => L-Histidinol. Reaction R03013. No gene is listed for this step.
Step 9: L-Histidinol => L-Histidinal. L-Histidinol + NAD+ <=> L-Histidinal + NADH + H+ (R03012, EC 1.1.1.23). Catalysed by histidinol dehydrogenase: MMALV_07480.
Step 10: L-Histidinal => L-Histidine. L-Histidinal + H2O + NAD+ <=> L-Histidine + NADH + H+ (R01163, EC 1.1.1.23). Catalysed by histidinol dehydrogenase: MMALV_07480.

Name of this pathway: Histidine metabolism - Methanomethylophilus alvi
KEGG pathway max00340
Class: Metabolism > Amino acid metabolism
